Lipoprotein biosynthesis (diacylglyceryl transfer) in Enterococcus rivorum

Class: Protein modification. Proteins placed by automatic annotation (unreviewed entries).

Member: phosphatidylglycerol--prolipoprotein diacylglyceryl transferase (EC 2.5.1.145). Genes: lgt (BCR26_14865, A0A1E5KW58)
  L-cysteinyl-[prolipoprotein] + a 1,2-diacyl-sn-glycero-3-phospho-(1'-sn-glycerol) = an S-1,2-diacyl-sn-glyceryl-L-cysteinyl-[prolipoprotein] + sn-glycerol 1-phosphate + H(+) [RHEA:56712]
